Flagellar assembly - Pseudomonas mucidolens
KEGG pathway pmud02040
Organism: Pseudomonas mucidolens (Prokaryotes > Bacteria > other Gammaproteobacteria > Pseudomonas)
Derived from the reference map by orthology, which does not show that the pathway is active here.
Class: Cellular Processes > Cell motility

Genes
- fliE (NCTC8068_03797): flagellar hook-basal body complex protein FliE [K02408]
- fliF (NCTC8068_03796): flagellar M-ring protein FliF [K02409]
- fliG (NCTC8068_03795): flagellar motor switch protein [K02410]
- fliH (NCTC8068_03794): flagellar assembly protein H [K02411]
- fliI (NCTC8068_03793): flagellum-specific ATP synthase [K02412; EC 7.4.2.8]
- fliJ (NCTC8068_03792): flagellar protein FliJ [K02413]
- fliK (NCTC8068_03788): flagellar hook-length control protein FliK [K02414]
- NCTC8068_03787: flagellar basal body-associated protein [K02415]
- NCTC8068_05177: flagellar protein FliL [K02415]
- fliM (NCTC8068_03786): flagellar motor switch protein [K02416]
- fliN (NCTC8068_03785): flagellar motor switch protein FliN [K02417]
- fliO (NCTC8068_03784): flagellar protein FliO [K02418]
- fliP_3 (NCTC8068_03783): flagellar biosynthesis protein FliP [K02419]
- fliQ_2 (NCTC8068_03782): flagellar biosynthetic protein [K02420]
- fliR (NCTC8068_03781): flagellar biosynthetic protein FliR [K02421]
- flhA_2 (NCTC8068_03776): flagellar biosynthesis protein FlhA [K02400]
- flhB_2 (NCTC8068_03780): flagellar biosynthetic protein FlhB [K02401]
- flgA (NCTC8068_03903): flagella basal body P-ring formation protein FlgA [K02386]
- flgB (NCTC8068_03900): flagellar basal-body rod protein [K02387]
- flgC (NCTC8068_03899): flagellar basal-body rod protein [K02388]
- flgD (NCTC8068_03898): flagellar basal body rod modification protein [K02389]
- flgE (NCTC8068_03897): flagellar hook protein FlgE [K02390]
- flgF (NCTC8068_03813): flagellar basal-body rod protein FlgF [K02391]
- flgG (NCTC8068_03812): flagellar basal-body rod protein [K02392]
- flgH (NCTC8068_03811): flagellar L-ring protein FlgH [K02393]
- flgI (NCTC8068_03810): flagellar P-ring protein FlgI [K02394]
- flgJ (NCTC8068_03809): flagellar rod assembly protein/muramidase FlgJ [K02395]
- flgK (NCTC8068_03808): flagellar hook-associated protein FlgK [K02396]
- flgL (NCTC8068_03807): flagellar hook-associated protein FlgL [K02397]
- psaB (NCTC8068_04223): OmpA family protein [K21218]
- fliC (NCTC8068_03805): flagellin domain-containing protein [K02406]
- fliD (NCTC8068_03803): flagellar hook-associated protein 2 [K02407]
- fliS (NCTC8068_03802): flagellar protein FliS [K02422]
- NCTC8068_03801: flagellar protein FliT [K02423]
- motA_2 (NCTC8068_03768): flagellar motor protein [K02556]
- motA_1 (NCTC8068_00509): chemotaxis protein [K02556]
- motB_2 (NCTC8068_03767): flagellar motor protein MotD [K02557]
- motB_1 (NCTC8068_00510): chemotaxis protein MotB [K02557]
- NCTC8068_03904: anti-sigma-28 factor FlgM [K02398]
- NCTC8068_03905: FlgN family protein [K02399]
- fliY_3 (NCTC8068_05124): extracellular solute-binding protein [K02424]
- fliY_1 (NCTC8068_00253): polar amino acid ABC transporter, periplasmic amino acid-binding protein [K02424]
- rpoD (NCTC8068_04866): RNA polymerase sigma factor RpoD [K03086]
- ntrC_2 (NCTC8068_03800): transcriptional regulator [K10941]
- NCTC8068_04422: RNA polymerase factor sigma-54 [K03092]
- fleR (NCTC8068_03798): sigma-54 dependent DNA-binding response regulator FleR [K10943]
- fliA (NCTC8068_03773): RNA polymerase sigma factor for flagellar operon [K02405]
